# RNA polymerase - Atopobium sp. oral taxon 416
KEGG pathway atb03020
Organism: Atopobium sp. oral taxon 416 (Prokaryotes > Bacteria > Actinomycetota > Atopobium)
Derived from the reference map by orthology, which does not show that the pathway is active here.
Class: Genetic Information Processing > Transcription

Genes:
J4859_01325: DNA-directed RNA polymerase subunit beta [K03043; EC 2.7.7.6]
J4859_01330: DNA-directed RNA polymerase subunit beta' [K03046; EC 2.7.7.6]
J4859_02340: DNA-directed RNA polymerase subunit alpha [K03040; EC 2.7.7.6]
J4859_08510: DNA-directed RNA polymerase subunit omega [K03060; EC 2.7.7.6]
